chlorophyllide a biosynthesis I

Organism: Zea mays
Source: MaizeCyc Gramene table (computationally predicted pathway/genome database)

Identifier: CHLOROPHYLL-SYN
Synonyms: light-dependent aerobic 3,8-divinyl-chlorophyllide a biosynthesis I; light-dependent aerobic chlorophyllide a biosynthesis I
Pathway class: Chlorophyllide a Biosynthesis
Linked pathways: chlorophyllide a -> chlorophyll a biosynthesis I; uroporphyrinogen-III -> tetrapyrrole biosynthesis I
Evidence in the reference record: computational, experimental
References: PMID 1392602, 7889936, 20127142, 8616232

Summary (from the reference record of this pathway):
General Information: Chlorophyll is a green photosynthetic pigment found in photosynthetic plants, algae, and bacteria. Its name is derived from ancient Greek: chloros = green and phyllon = leaf. Chlorophyll absorbs mostly in the blue and, to a lesser extent, red portions of the electromagnetic spectrum, hence its intense green color. There are several variants of chlorophyll (for example, see chlorophyll cycle for the biosynthesis of chlorophyll b and bacteriochlorophyll a biosynthesis for the biosynthesis of bacteriochlorophyll a). T This pathway describes the formation of chlorophyllide a, an important intermediate in the biosynthesis of all chlorophylls. About This Pathway The biosynthetic pathway of chlorophylls begins with the condensation of eight molecules of 5-aminolevulinate (ALA, originating from L-glutamate) to uroporphyrinogen-III, the first cyclic tetrapyrrole (see tetrapyrrole biosynthesis I). This compound is then sequentially converted to protoporphyrin IX, which is the branch-point intermediate to hemes and chlorophylls. The incorporation of Mg2+ into protoporphyrin IX occurs at the next step, resulting in the formation of Mg-protoporphyrin (MgP). A methyl transferase subsequently converts MgP into magnesium-protoporphyrin IX 13-monomethyl ester (MgPMME), which is the substrate for a cyclase reaction, involving molecular oxygen. The cyclase forms 3,8-divinyl protochlorophyllide a, an intermediate that contains a fifth ring (ring E), characteristic of all chlorophylls. Finally, a combined action by 3,8-divinyl protochlorophyllide a 8-vinyl-reductase (NADPH) and protochlorophyllide oxidoreductase results in the light-dependent formation of chlorophyllide a. This biosynthetic pathway, which occurs in all aerobic photosynthetic organisms, has been described through genetic analysis of bacterial mutants and in vitro reconstitution of individual reactions [PMID 9442890, 12242396, 14617630].

Steps:
1. uroporphyrinogen-III + 4 H+ => coproporphyrinogen III + 4 CO2 (EC 4.1.1.37; UROGENDECARBOX-RXN)
   enzyme: Uroporphyrinogen decarboxylase, encoded by GBWI-76820, GBWI-80740, GBWI-83625, GBWI-56582
   enzyme: uroporphyrinogen decarboxylase (UPD), encoded by GBWI-56581
2. coproporphyrinogen III + dioxygen + 2 H+ => protoporphyrinogen IX + 2 CO2 + 2 H2O (EC 1.3.3.3; RXN0-1461)
   enzyme: Coproporphyrinogen oxidase, encoded by GBWI-77806, GBWI-82287, GBWI-50739
3. protoporphyrinogen IX + 3 dioxygen => protoporphyrin IX + 3 hydrogen peroxide (EC 1.3.3.4; PROTOPORGENOXI-RXN)
   enzyme: Spermine oxidase, encoded by GBWI-77411, GBWI-76440, GBWI-77733, GBWI-62036, GBWI-50788, GBWI-84123, GBWI-50985
   enzyme: Protoporphyrinogen oxidase, encoded by GBWI-78481, GBWI-54202, GBWI-74101
4. ATP + protoporphyrin IX + Mg2+ + H2O => 3 H+ + Mg-protoporphyrin + phosphate + ADP (EC 6.6.1.1; RXN1F-20)
   enzyme: Nucleoside-triphosphatase, encoded by GBWI-56454, GBWI-62562, GBWI-66664, GBWI-55321, GBWI-70183, GBWI-62607, GBWI-61958, GBWI-52827, GBWI-48637, GBWI-62132, GBWI-76883, GBWI-54801, GBWI-64472, GBWI-71031, GBWI-73154, GBWI-51200, GBWI-55320, GBWI-65841
   enzyme: magnesium chelatase, encoded by GBWI-55966
   enzyme: Magnesium chelatase, encoded by GBWI-51000, GBWI-77386
5. S-adenosyl-L-methionine + Mg-protoporphyrin => S-adenosyl-L-homocysteine + magnesium-protoporphyrin IX 13-monomethyl ester (EC 2.1.1.11; RXN-MG-PROTOPORPHYRIN-METHYLESTER-SYN)
   enzyme: Magnesium protoporphyrin IX methyltransferase, encoded by GBWI-61713
6. magnesium-protoporphyrin IX 13-monomethyl ester + dioxygen + NADPH + H+ => 131-hydroxy-magnesium-protoporphyrin IX 13-monomethyl ester + NADP+ + H2O (EC 1.14.13.81; RXN-5282)
   enzyme: Magnesium-protoporphyrin IX monomethyl ester (oxidative) cyclase, encoded by GBWI-74058, GBWI-54224
7. 131-hydroxy-magnesium-protoporphyrin IX 13-monomethyl ester + NADPH + H+ + dioxygen => 131-oxo-magnesium-protoporphyrin IX 13-monomethyl ester + NADP+ + 2 H2O (EC 1.14.13.81; RXN-5283)
   enzyme: Magnesium-protoporphyrin IX monomethyl ester (oxidative) cyclase, encoded by GBWI-74058, GBWI-54224
8. 131-oxo-magnesium-protoporphyrin IX 13-monomethyl ester + dioxygen + NADPH => 3,8-divinyl protochlorophyllide a + NADP+ + 2 H2O (EC 1.14.13.81; RXN-5284)
   enzyme: Magnesium-protoporphyrin IX monomethyl ester (oxidative) cyclase, encoded by GBWI-74058, GBWI-54224
9. 3,8-divinyl protochlorophyllide a + NADPH + H+ => protochlorophyllide a + NADP+ (EC 1.3.1.75; RXN1F-72)
   enzyme: Divinyl chlorophyllide a 8-vinyl-reductase, encoded by GBWI-83689
10. protochlorophyllide a + NADPH + H+ + hν => chlorophyllide a + NADP+ (EC 1.3.1.33; RXN1F-10)
   enzyme: Protochlorophyllide reductase, encoded by GBWI-86259, GBWI-65223, GBWI-77360, GBWI-82493

Genes (47): GBWI-76820, GBWI-56581, GBWI-80740, GBWI-83625, GBWI-56582, GBWI-77806, GBWI-82287, GBWI-50739, GBWI-77411, GBWI-76440, GBWI-77733, GBWI-78481, GBWI-62036, GBWI-54202, GBWI-50788, GBWI-84123, GBWI-50985, GBWI-74101, GBWI-56454, GBWI-62562, GBWI-55966, GBWI-66664, GBWI-55321, GBWI-70183, GBWI-62607, GBWI-51000, GBWI-61958, GBWI-52827, GBWI-48637, GBWI-62132, GBWI-76883, GBWI-77386, GBWI-54801, GBWI-64472, GBWI-71031, GBWI-73154, GBWI-51200, GBWI-55320, GBWI-65841, GBWI-61713, GBWI-74058, GBWI-54224, GBWI-83689, GBWI-86259, GBWI-65223, GBWI-77360, GBWI-82493
